RNA biosynthesis > transcriptional regulation > transcription factor (C2H2-ZF)
Avicennia marina, MapMan bin assignment (PLAZA 5.0)

Identifier: 15.5.15
Parent bin: RNA biosynthesis > transcriptional regulation

Genes assigned to this bin (108):
MSTRG.10133, MSTRG.1028, MSTRG.10333, MSTRG.1064, MSTRG.10979, MSTRG.11174, MSTRG.11243, MSTRG.11295, MSTRG.11655, MSTRG.12103, MSTRG.12321, MSTRG.12344, MSTRG.12365, MSTRG.12473, MSTRG.12550, MSTRG.1288, MSTRG.12949, MSTRG.13546, MSTRG.13656, MSTRG.14407, MSTRG.1509, MSTRG.15126, MSTRG.15172, MSTRG.15717, MSTRG.15954,
MSTRG.16369, MSTRG.16684, MSTRG.16707, MSTRG.17043, MSTRG.17157, MSTRG.17158, MSTRG.17462, MSTRG.17585, MSTRG.17711, MSTRG.17758, MSTRG.18066, MSTRG.18177, MSTRG.18377, MSTRG.18418, MSTRG.18652, MSTRG.18704, MSTRG.18780, MSTRG.19151, MSTRG.1940, MSTRG.19699, MSTRG.1980, MSTRG.19884, MSTRG.19922, MSTRG.20216, MSTRG.20590,
MSTRG.20726, MSTRG.2091, MSTRG.21085, MSTRG.2109, MSTRG.21134, MSTRG.21389, MSTRG.21436, MSTRG.21611, MSTRG.21725, MSTRG.22576, MSTRG.22787, MSTRG.22866, MSTRG.2317, MSTRG.23546, MSTRG.24248, MSTRG.24296, MSTRG.24369, MSTRG.25041, MSTRG.25157, MSTRG.25243, MSTRG.25401, MSTRG.25534, MSTRG.25954, MSTRG.26076, MSTRG.26405,
MSTRG.27103, MSTRG.27495, MSTRG.2754, MSTRG.27759, MSTRG.28174, MSTRG.295, MSTRG.3583, MSTRG.3772, MSTRG.3872, MSTRG.4632, MSTRG.4688, MSTRG.5097, MSTRG.5320, MSTRG.5641, MSTRG.5734, MSTRG.6042, MSTRG.6207, MSTRG.629, MSTRG.6453, MSTRG.742, MSTRG.7654, MSTRG.7754, MSTRG.7865, MSTRG.82, MSTRG.8250,
MSTRG.8251, MSTRG.854, MSTRG.9137, MSTRG.9361, MSTRG.9408, MSTRG.9500, MSTRG.9603, MSTRG.9919
